FGFR1c ligand binding and activation

Organism: Xenopus tropicalis
Source: Reactome R-XTR-190373; GO: fibroblast growth factor receptor signaling pathway (GO:0008543)

Inferred computationally, by protein orthology, from the curated human pathway; names of forms and residue numbers follow that pathway's proteins.

Parent pathway: FGFR1 ligand binding and activation

Evidence (PubMed): 16597617

Steps, following the curated links (steps without a link are placed after those that make their inputs):

Reaction 1: KAL1 binds HS
Reaction: anos1 + HS => KAL1:HS
Location: extracellular region
Where:
  HS = heparan sulfate
  KAL1:HS = complex of anos1, HS
Evidence (PubMed): 12627230, 9730987, 19696444, 16764984, 15324302, 20117945

Reaction 2: FGFR1c binds to FGF
Reaction: 2 FGFR1c [plasma membrane] + HS [extracellular region] + 2 FGFR1c-binding FGFs [extracellular region] => FGFR1c homodimer bound to FGF [plasma membrane]
Positive regulators: HS [extracellular region] | FGF2:TGFBR3:GIPC1 [plasma membrane] | KAL1:HS [extracellular region]
Inhibited by: FGFR1c:KAL1 [plasma membrane]
Where:
  FGFR1c-binding FGFs = any of FGF1, FGF2(143-288), FGF4, FGF5-1, FGF6, FGF8-1, FGF9, fgf23.2 {O-(N-acetylamino)galactosyl-L-threonine at 178}
  FGFR1c homodimer bound to FGF = complex of FGFR1c homodimer, HS, 2 FGFR1c-binding FGFs
  FGFR1c homodimer = complex of 2 FGFR1c
  FGF2:TGFBR3:GIPC1 = complex of FGF2:TGFBR3, GIPC1
  FGF2:TGFBR3 = complex of tgfbr3, FGF2(143-288)
  FGFR1c:KAL1 = complex of FGFR1c, anos1
Evidence (PubMed): 15863029, 16597617, 24216509, 1556106
Followed by: step 3

Reaction 3: Autocatalytic phosphorylation of FGFR1c
Reaction: FGFR1c homodimer bound to FGF [plasma membrane] + 16 ATP [cytosol] => 16 ADP [cytosol] + Activated FGFR1c homodimer [plasma membrane]
Catalysed by: FGFR1c homodimer bound to FGF [plasma membrane], protein tyrosine kinase activity (EC 2.7.10.2)
Where:
  Activated FGFR1c homodimer = complex of 2 p-8Y-FGFR1c (fgfr1), HS, 2 FGFR1c-binding FGFs
  p-8Y-FGFR1c (fgfr1): with O4'-phospho-L-tyrosine at 463, O4'-phospho-L-tyrosine at 583, O4'-phospho-L-tyrosine at 585, O4'-phospho-L-tyrosine at 653, O4'-phospho-L-tyrosine at 654, O4'-phospho-L-tyrosine at 730, O4'-phospho-L-tyrosine at 766, O4'-phospho-L-tyrosine at 776
Evidence (PubMed): 8622701, 9139660, 11294897, 1379698, 16507368
Leads on, in another pathway, to: Activated FGFR1 binds PLCG1 (in Phospholipase C-mediated cascade: FGFR1); Activated FGFR1 binds FRS2 (in FRS-mediated FGFR1 signaling); Activated FGFR1 binds FRS3 (in FRS-mediated FGFR1 signaling); Activated FGFR1 binds FLRT1,2,3 (in Downstream signaling of activated FGFR1)

Genes (12): anos1, fgf1, fgf2, fgf23.2, fgf4, fgf5, fgf6, fgf8, fgf9, fgfr1, gipc1, tgfbr3